Tricarboxylic acid cycle in Budvicia aquatica

Class: Carbohydrate metabolism. Proteins placed by automatic annotation (unreviewed entries).

Sub-pathway: (S)-malate from fumarate
Step 1 of 1: fumarate hydratase (EC 4.2.1.2). Genes: fumC (CRN84_15800, A0A2C6DHL2)
  (S)-malate = fumarate + H2O [RHEA:12460]

Sub-pathway: isocitrate from oxaloacetate
Step 1 of 2: citrate synthase (unknown stereospecificity) (EC 2.3.3.16); citrate (Si)-synthase (EC 2.3.3.1). Genes: gltA (CRN84_13415, A0A2C6DPJ7)
  oxaloacetate + acetyl-CoA + H2O = citrate + CoA + H(+) [RHEA:16845]
Step 2 of 2: aconitate hydratase (EC 4.2.1.3); 2-methylisocitrate dehydratase (EC 4.2.1.99). Genes: acnB (CRN84_10050, A0A2C6BZV4), acnA (CRN84_08355, A0A2C6DLK1)
  citrate = D-threo-isocitrate [RHEA:10336]
  (2S,3R)-3-hydroxybutane-1,2,3-tricarboxylate = 2-methyl-cis-aconitate + H2O [RHEA:17941]

Sub-pathway: succinate from succinyl-CoA (ligase route)
Step 1 of 1: succinate--CoA ligase (ADP-forming) (EC 6.2.1.5); succinate--CoA ligase (GDP-forming) (EC 6.2.1.4). Genes: sucD (CRN84_13435, A0A2C6DGD4), sucC (CRN84_13430, A0A2C6DP98)
  succinate + ATP + CoA = succinyl-CoA + ADP + phosphate [RHEA:17661]
  GTP + succinate + CoA = succinyl-CoA + GDP + phosphate [RHEA:22120]
